Ribosome 30S subunit in Sulfodiicoccus acidiphilus HS-1

Genome GCF_003967175.1 (Crenarchaeota); 15 of 21 orthologous groups present.

- RpsB, Ribosomal protein S2 (COG0052): HS1genome_RS11375 (WP_126451154.1, 225 aa)
- RpsC, Ribosomal protein S3 (COG0092): HS1genome_RS01515 (WP_126449207.1, 232 aa)
- RpsD, Ribosomal protein S4 or related protein (COG0522): HS1genome_RS11410 (WP_126451160.1, 172 aa)
- RpsE, Ribosomal protein S5 (COG0098): HS1genome_RS01585 (WP_126449221.1, 214 aa)
- RpsG, Ribosomal protein S7 (COG0049): HS1genome_RS00195 (WP_126451242.1, 201 aa)
- RpsH, Ribosomal protein S8 (COG0096): HS1genome_RS01560 (WP_126449216.1, 133 aa)
- RpsI, Ribosomal protein S9 (COG0103): HS1genome_RS11385 (WP_126451156.1, 140 aa)
- RpsJ, Ribosomal protein S10 (COG0051): HS1genome_RS00205 (WP_126448990.1, 102 aa)
- RpsK, Ribosomal protein S11 (COG0100): HS1genome_RS11405 (WP_126451159.1, 132 aa)
- RpsL, Ribosomal protein S12 (COG0048): HS1genome_RS00185 (WP_126448987.1, 147 aa)
- RpsM, Ribosomal protein S13 (COG0099): HS1genome_RS11415 (WP_126451429.1, 160 aa)
- RpsN, Ribosomal protein S14 (COG0199): HS1genome_RS01555 (WP_126449215.1, 54 aa)
- RpsO, Ribosomal protein S15P/S13E (COG0184): HS1genome_RS01750 (WP_126449247.1, 152 aa)
- RpsQ, Ribosomal protein S17 (COG0186): HS1genome_RS01530 (WP_126449210.1, 110 aa)
- RpsS, Ribosomal protein S19 (COG0185): HS1genome_RS01505 (WP_126449205.1, 140 aa)
Not found in this genome: RpsA (COG0539), RpsF (COG0360), RpsP (COG0228), RpsR (COG0238), RpsT (COG0268), RpsU (COG0828)
